Organism: Pantoea coffeiphila. Proteins placed by automatic annotation (unreviewed entries).

Member: glycerol-3-phosphate dehydrogenase [NAD(P)(+)] (EC 1.1.1.94); glycerol-3-phosphate dehydrogenase (NAD(+)) (EC 1.1.1.8). Genes: gpsA (CQW29_19770, A0A2S9I7G8)
  sn-glycerol 3-phosphate + NAD(+) = dihydroxyacetone phosphate + NADH + H(+) [RHEA:11092]
  sn-glycerol 3-phosphate + NADP(+) = dihydroxyacetone phosphate + NADPH + H(+) [RHEA:11096]

Pathway: glycerophospholipid metabolism (membrane lipid metabolism) in Pantoea coffeiphila.
